Organism: Rattus norvegicus (translated from human by orthology)

Regulation collected from pathway and interaction resources:
A6J6E9 acts on [this gene product] [CellTalkDB, Cellinker, LRdb; PMID 11114742, 28589441]
Efna1 acts on [this gene product] [CellTalkDB, Cellinker, LRdb; PMID 11114742, 28589441]
Efna2 acts on [this gene product] [CellTalkDB, Cellinker, LRdb; PMID 11114742, 28589441]
Efna3 acts on [this gene product] [CellTalkDB, Cellinker, LRdb; PMID 11114742, 28589441]
Efna5 acts on [this gene product] [CellTalkDB, Cellinker, LRdb; PMID 11114742, 28589441]
A0A8I5ZYG5 acts on [this gene product] [Cellinker; PMID 32589946]
A6HFR3 acts on [this gene product] [Cellinker; PMID 32589946]
Epha7 (Ephrin type-A receptor 7) activates [this gene product] [SIGNOR; PMID 27566654]
LOC100910497 acts on [this gene product] [Cellinker; PMID 32589946]
Pilra acts on [this gene product] [Cellinker; PMID 32589946]

Target: Epha10
Identifier: F1LX55